Organism: Marihabitans asiaticum. Proteins placed by automatic annotation (unreviewed entries).

Sub-pathway: IMP from hypoxanthine
Step 1 of 1: hypoxanthine phosphoribosyltransferase (EC 2.4.2.8). Genes: FB557_1201 (A0A560WDS7)
  GMP + diphosphate = guanine + 5-phospho-alpha-D-ribose 1-diphosphate [RHEA:25424]
  IMP + diphosphate = hypoxanthine + 5-phospho-alpha-D-ribose 1-diphosphate [RHEA:17973]

Pathway: IMP biosynthesis via salvage pathway (purine metabolism) in Marihabitans asiaticum.
